Prephenate biosynthesis in Pseudoduganella dura

Class: Metabolic intermediate biosynthesis. Proteins placed by automatic annotation (unreviewed entries).

Sub-pathway: prephenate from chorismate
Step 1 of 1: chorismate mutase (EC 5.4.99.5); prephenate dehydratase (EC 4.2.1.51). Genes: pheA (GJV26_06775, A0A6I3XG14)
  chorismate = prephenate [RHEA:13897]
  prephenate + H(+) = 3-phenylpyruvate + CO2 + H2O [RHEA:21648]
